Target: Tpm3
Organism: Rattus norvegicus (translated from human by orthology)
Evidence: text mining, prediction, high-throughput screens or automatic expansion of pathway diagrams; not curated as such by hand
Identifier: A0A140TAF0

Text-mined or predicted regulation:
Csnk2a2 acts on Tpm3 [NetworKIN; PMID 17570479]
E2f4 regulates transcription of Tpm3 [HTRIdb, PAZAR, DoRothEA confidence D; PMID 17531812]
Tp53 (Cellular tumor antigen p53) regulates transcription of Tpm3 [PAZAR, DoRothEA confidence D; PMID 21394211]
Transcription factors without a cited paper, each regulates transcription of Tpm3: A0A0G2K7Q3, Irf2, Klf5, Satb1 [ReMap, DoRothEA confidence D]; A0A8I5ZMQ8, Ets1, Fos, Foxa1, Gata3, Tfap2c, Zfp263 [PAZAR, DoRothEA confidence D]; A6JIQ4 [HOCOMOCO, ReMap, DoRothEA confidence C]; A6JL60, E2f6 [ENCODE-proximal]; Esr1 [ENCODE-proximal, PAZAR, DoRothEA confidence D]; Foxk2 [JASPAR, ReMap, DoRothEA confidence C]